Organism: Hymenobacter metallicola. Proteins placed by automatic annotation (unreviewed entries).

Sub-pathway: GDP-L-fucose from GDP-alpha-D-mannose
Step 2 of 2: GDP-L-fucose synthase (EC 1.1.1.271). Genes: fcl (E5K02_07535, A0A4Z0QGW2)
  GDP-beta-L-fucose + NADP(+) = GDP-4-dehydro-alpha-D-rhamnose + NADPH + H(+) [RHEA:18885]

Pathway: GDP-L-fucose biosynthesis via de novo pathway (nucleotide-sugar biosynthesis) in Hymenobacter metallicola.
